Target: TMEM74
Organism: Homo sapiens
Evidence: text mining, prediction, high-throughput screens or automatic expansion of pathway diagrams; not curated as such by hand
Identifier: Q96NL1
Protein name: Transmembrane protein 74

Text-mined or predicted regulation:
1. Transcription factors without a cited paper, each regulates transcription of TMEM74: CEBPA, CTCF, ESR1, FOXA1, GATA2, GATA3, PRDM14, TAL1, TFAP2C, TP53 [PAZAR, DoRothEA confidence D]

Intercellular roles and location: intracellular, transmembrane